Pathway: Alanine, aspartate and glutamate metabolism - Ruminococcus albus
KEGG pathway ral00250
Organism: Ruminococcus albus (Prokaryotes > Bacteria > Clostridia > Ruminococcus)
Projected from a reference pathway through KEGG orthologs, so not all of it need apply to this organism.
Class: Metabolism > Amino acid metabolism

[Reactions]
  L-Glutamate <=> Ammonia + 2-Oxoglutarate. L-Glutamate + NADP+ + H2O <=> 2-Oxoglutarate + Ammonia + NADPH + H+ (R00248, EC 1.4.1.13, 1.4.1.4). Catalysed by glutamate dehydrogenase (NADP+): Rumal_0998, Rumal_2461; glutamate synthase (NADPH) small chain: Rumal_2198, Rumal_2004, Rumal_1489.
  L-Glutamine + 2-Oxoglutarate => L-Glutamate. 2 L-Glutamate + NADP+ <=> L-Glutamine + 2-Oxoglutarate + NADPH + H+ (R00114, EC 1.4.1.13). Catalysed by glutamate synthase (NADPH) small chain: Rumal_2198, Rumal_2004, Rumal_1489.
  L-Glutamate => L-Glutamine. ATP + L-Glutamate + Ammonia <=> ADP + Orthophosphate + L-Glutamine (R00253, EC 6.3.1.2). Catalysed by glutamine synthetase: Rumal_0216, Rumal_2615.
  L-Glutamine => Ammonia + L-Glutamate. L-Glutamine + H2O <=> L-Glutamate + Ammonia (R00256, EC 6.3.5.5). Catalysed by carbamoyl-phosphate synthase large subunit: Rumal_1064, Rumal_2380; carbamoyl-phosphate synthase small subunit: Rumal_2381.
  L-Glutamine => Carbamoyl phosphate. 2 ATP + L-Glutamine + HCO3- + H2O <=> 2 ADP + Orthophosphate + L-Glutamate + Carbamoyl phosphate (R00575, EC 6.3.5.5). Catalysed by carbamoyl-phosphate synthase large subunit: Rumal_1064, Rumal_2380; carbamoyl-phosphate synthase small subunit: Rumal_2381.
  L-Glutamine => D-Glucosamine 6-phosphate. L-Glutamine + D-Fructose 6-phosphate <=> L-Glutamate + D-Glucosamine 6-phosphate (R00768, EC 2.6.1.16). Catalysed by glutamine---fructose-6-phosphate transaminase (isomerizing): Rumal_0142, Rumal_1123.
  L-Glutamine => 5-Phosphoribosylamine. 5-Phosphoribosylamine + Diphosphate + L-Glutamate <=> L-Glutamine + 5-Phospho-alpha-D-ribose 1-diphosphate + H2O (R01072, EC 2.4.2.14). Catalysed by amidophosphoribosyltransferase: Rumal_0259, Rumal_3942.
  L-Alanine <=> Pyruvate. L-Alanine + 2-Oxoglutarate <=> Pyruvate + L-Glutamate (R00258, EC 2.6.1.2). Catalysed by alanine-synthesizing transaminase: Rumal_1017.
  L-Aspartate => Oxaloacetate. L-Aspartate + H2O + Oxygen <=> Oxaloacetate + Ammonia + Hydrogen peroxide (R00357, EC 1.4.3.16). Catalysed by L-aspartate oxidase: Rumal_3120.
  L-Aspartate => L-Asparagine. ATP + L-Aspartate + Ammonia <=> AMP + Diphosphate + L-Asparagine (R00483, EC 6.3.1.1). Catalysed by aspartate--ammonia ligase: Rumal_2643.
  L-Aspartate <=> L-Asparagine. ATP + L-Aspartate + L-Glutamine + H2O <=> AMP + Diphosphate + L-Asparagine + L-Glutamate (R00578, EC 6.3.5.4). Catalysed by asparagine synthase (glutamine-hydrolysing): Rumal_0995, Rumal_1869, Rumal_1520.
  L-Aspartate => N6-(1,2-Dicarboxyethyl)-AMP. GTP + IMP + L-Aspartate <=> GDP + Orthophosphate + N6-(1,2-Dicarboxyethyl)-AMP (R01135, EC 6.3.4.4). Catalysed by adenylosuccinate synthase: Rumal_1765.
  N6-(1,2-Dicarboxyethyl)-AMP => Fumarate. N6-(1,2-Dicarboxyethyl)-AMP <=> Fumarate + AMP (R01083, EC 4.3.2.2). Catalysed by adenylosuccinate lyase: Rumal_2935.
  L-Aspartate => N-Carbamoyl-L-aspartate. Carbamoyl phosphate + L-Aspartate <=> Orthophosphate + N-Carbamoyl-L-aspartate (R01397, EC 2.1.3.2). Catalysed by aspartate carbamoyltransferase catalytic subunit: Rumal_1854.
  L-Aspartate => N-(L-Arginino)succinate. ATP + L-Citrulline + L-Aspartate <=> AMP + Diphosphate + N-(L-Arginino)succinate (R01954, EC 6.3.4.5). Catalysed by argininosuccinate synthase: Rumal_2068.
  N-(L-Arginino)succinate => Fumarate. N-(L-Arginino)succinate <=> Fumarate + L-Arginine (R01086, EC 4.3.2.1). Catalysed by argininosuccinate lyase: Rumal_2070.

[Compounds on the reference map, across all species]
Ammonia; Pyruvate; L-Glutamate; 2-Oxoglutarate; Oxaloacetate; L-Alanine; Succinate; L-Aspartate; L-Glutamine; Fumarate; L-Asparagine; Citrate; Carbamoyl phosphate; Succinate semialdehyde; 4-Aminobutanoate; D-Glucosamine 6-phosphate; D-Aspartate; N-Carbamoyl-L-aspartate; 2-Oxoglutaramate; N-Acetyl-L-aspartate; 2-Oxosuccinamate; 5-Phosphoribosylamine; N-(L-Arginino)succinate; N6-(1,2-Dicarboxyethyl)-AMP; (S)-1-Pyrroline-5-carboxylate; N-Acetylaspartylglutamate; beta-Citryl-L-glutamate; N-Acetylaspartylglutamylglutamate

[Related pathways]
  Glycolysis / Gluconeogenesis; Citrate cycle (TCA cycle); Arginine biosynthesis; Purine metabolism; Pyrimidine metabolism; Glycine, serine and threonine metabolism; Monobactam biosynthesis; Lysine biosynthesis; Arginine and proline metabolism; Histidine metabolism; beta-Alanine metabolism; Cyanoamino acid metabolism; D-Amino acid metabolism; Glutathione metabolism; Amino sugar and nucleotide sugar metabolism; Pyruvate metabolism; Glyoxylate and dicarboxylate metabolism; Butanoate metabolism; C5-Branched dibasic acid metabolism; Nicotinate and nicotinamide metabolism; Pantothenate and CoA biosynthesis; Porphyrin metabolism; Nitrogen metabolism
